Carbohydrate-active enzymes of one genome, by CAZy family (locus or protein name [GenBank protein]).
Glycoside Hydrolases (GH) in 27 proteins; GlycosylTransferases (GT) in 36 proteins; Polysaccharide Lyases (PL) in 3 proteins; Carbohydrate Esterases (CE) in 3 proteins; Auxiliary Activitys (AA) in 1 proteins; Carbohydrate-Binding Modules (CBM) in 9 proteins

GH3
  LOY32_17220 (NagZ) [UVL32085.1]
  LOY32_20405 (BglX) [UVL28519.1]
GH13
  LOY32_14685 [UVL27468.1]
  LOY32_14650 [UVL27461.1]
  LOY32_14680 (TreS) [UVL27467.1]
GH17
  LOY32_18795 [UVL28220.1]
GH17+GT2
  LOY32_05860 [UVL30634.1]
GH18+CBM12
  LOY32_13195 [UVL27180.1]
GH19
  LOY32_06160 [UVL30694.1]
GH23
  LOY32_16920 [UVL32082.1]
  LOY32_17290 [UVL27947.1]
  LOY32_05335 (MltF) [UVL30533.1]
GH23+CBM50+CBM50
  LOY32_08835 [UVL31190.1]
GH32
  LOY32_11455 [UVL31680.1]
GH50
  LOY32_19695 [UVL28386.1]
GH73
  LOY32_07605 (FlgJ) [UVL30959.1]
GH77
  LOY32_14645 (MalQ) [UVL27460.1]
GH102
  LOY32_02035 [UVL29915.1]
GH103
  LOY32_22425 (MltB) [UVL28890.1]
  LOY32_22390 [UVL28883.1]
GH186
  LOY32_01760 [UVL29863.1]
GHnc
  LOY32_21575 [UVL28736.1]
  LOY32_18000 (MltG) [UVL28075.1]
  LOY32_22420 [UVL28889.1]
GT2
  LOY32_11345 [UVL31659.1]
  LOY32_18585 [UVL28181.1]
  LOY32_13720 [UVL27282.1]
  LOY32_20020 [UVL28445.1]
  LOY32_07625 [UVL30963.1]
  LOY32_21240 (Alg8) [UVL28673.1]
  LOY32_01765 (MdoH) [UVL29864.1]
  LOY32_02185 [UVL29943.1]
  LOY32_01510 [UVL29815.1]
  LOY32_13725 [UVL27283.1]
GT2+GT2
  LOY32_07515 [UVL30943.1]
GT2+GT2+GT4
  LOY32_07620 [UVL30962.1]
GT4
  LOY32_14910 [UVL27511.1]
  LOY32_17330 [UVL27954.1]
  LOY32_20625 [UVL28560.1]
  LOY32_04140 [UVL30307.1]
  LOY32_13710 [UVL27280.1]
  LOY32_23660 [UVL29117.1]
GT5
  LOY32_14635 (GlgA) [UVL27458.1]
GT9
  LOY32_23670 (WaaF) [UVL29119.1]
  LOY32_23665 (WaaC) [UVL29118.1]
GT19
  LOY32_05975 (LpxB) [UVL30657.1]
GT28
  LOY32_20960 (MurG) [UVL28624.1]
GT30
  LOY32_02245 (WaaA) [UVL29955.1]
GT35
  LOY32_01680 [UVL29848.1]
GT51
  LOY32_02930 (PbpC) [UVL30085.1]
  LOY32_01370 [UVL29787.1]
  LOY32_01255 (MtgA) [UVL29764.1]
  LOY32_21845 (MrcB) [UVL28780.1]
GT104
  LOY32_18270 (EarP) [UVL28121.1]
GT119
  LOY32_22430 (RodA) [UVL32122.1]
  LOY32_20965 (FtsW) [UVL32109.1]
GT121
  LOY32_13715 [UVL27281.1]
GTnc
  LOY32_11815 [UVL31745.1]
PL5
  LOY32_11305 [UVL31651.1]
  LOY32_21270 [UVL28678.1]
PL7
  LOY32_09885 [UVL31380.1]
CE4
  LOY32_08090 (PuuE) [UVL31050.1]
CE9
  LOY32_05370 (NagA) [UVL30539.1]
CE11
  LOY32_20930 (LpxC) [UVL28618.1]
AA10
  LOY32_06855 [UVL30822.1]
CBM48+GH13
  LOY32_14675 (GlgB) [UVL27466.1]
  LOY32_14640 (TreZ) [UVL27459.1]
  LOY32_14660 (GlgX) [UVL27463.1]
CBM50
  LOY32_24385 (LysM) [UVL29258.1]
  LOY32_02385 [UVL29983.1]
  LOY32_06060 [UVL30674.1]
  LOY32_06485 [UVL30751.1]

This is Pseudomonas donghuensis B21-042.